Lipid metabolism > lipid trafficking > endoplasmic reticulum-plasma membrane lipid transfer
Chenopodium quinoa, MapMan bin assignment (MapMan store resource 546)

Identifier: 5.7.2
Parent bin: Lipid metabolism > lipid trafficking
Child terms with annotated genes: Lipid metabolism > lipid trafficking > endoplasmic reticulum-plasma membrane lipid transfer > lipid transfer protein (ORP3a) (4)

Lipid metabolism > lipid trafficking > endoplasmic reticulum-plasma membrane lipid transfer > lipid transfer protein (ORP3a) (4):
aur62017127-ra, aur62001770-ra, aur62009558-ra, aur62035683-ra
